Lysine metabolism in Ottowia thiooxydans DSM 14619
Subsystem of EMBL GEMs Ottowia thiooxydans DSM 14619, a genome-scale metabolic model of Ottowia thiooxydans DSM 14619. It holds 16 reactions and 10 genes.
The model file names no subsystems; reactions are grouped by the subsystem or pathway that their identifiers have in BiGG, VMH, KEGG or MetaCyc, so a group may be only a fragment of its pathway.

1. Lysine oxygenase (LYSMO), EC 1.13.12.2
   L-Lysine + O2 => CO2 + H+ + H2O + 5-Aminopentanamide  (cytosol)

2. APENTAMAH, EC 3.5.1.30
   H2O + 5-Aminopentanamide => 5-Aminopentanoate + Ammonia  (cytosol)

3. 5-aminopentanoate:2-oxoglutarate aminotransferase (APTNAT), EC 2.6.1.48
   2-Oxoglutarate + 5-Aminopentanoate <=> L-Glutamate + 5-Oxopentanoate  (cytosol)
   Genes: WP_028605109.1

4. 2 aminoadipate transaminase (AATA), EC 2.6.1.39
   L-Glutamate + 2 Oxoadipate <=> 2-Oxoglutarate + L 2 Aminoadipate  (cytosol)

5. Glutarate-semialdehyde:NAD+ oxidoreductase (OXPTNDH), EC 1.2.1.20
   H2O + NAD+ + 5-Oxopentanoate => 2 H+ + NADH + Glutarate  (cytosol)
   Genes: WP_028603692.1 or WP_028605118.1 or WP_051237555.1

6. Glutaryl-CoA synthetase (GLCOAS), EC 6.2.1.6
   ATP + CoA + Glutarate => ADP + Phosphate + Glutaryl-CoA  (cytosol)
   Genes: WP_084651316.1

7. Glutaryl-CoA dehydrogenase (citosol) (GLUTCOADHc), EC 1.3.99.7
   FAD + H+ + Glutaryl-CoA => Crotonoyl-CoA + CO2 + FADH2  (cytosol)
   Genes: WP_028601379.1

8. Lysine racemase (LYSRC), EC 5.1.1.9
   L-Lysine <=> D-Lysine  (cytosol)

9. D Lysinepyruvate aminotransferase (DLYSPYRAT)
   Pyruvate + D-Lysine <=> D-Alanine + 6-Amino-2-oxohexanoate  (cytosol)

10. PPD2CSPp spontaneous cyclization reaction (AOXHEXCYCL)
   6-Amino-2-oxohexanoate <=> H2O + Delta1-Piperideine-2-carboxylate  (cytosol)

11. L PipecolateNADP 2 oxidoreductase (1PPDCRc), EC 1.5.1.21
   H+ + NADPH + Delta1-Piperideine-2-carboxylate => NADP+ + L-Pipecolate  (cytosol)
   Genes: WP_028605853.1

12. L Pipecolateoxygen 1 6 oxidoreductase (LPCOXc), EC 1.5.3.7
   O2 + L-Pipecolate => H+ + Hydrogen peroxide + 2,3,4,5-Tetrahydropyridine-2-carboxylate  (cytosol)
   Genes: WP_028605725.1

13. AAPSAS (AADSACYCL), EC 1.2.1.31, 1.4.1.18
   H+ + H2O + 2,3,4,5-Tetrahydropyridine-2-carboxylate <=> L 2 Aminoadipate 6 semialdehyde  (cytosol)

14. L-aminoadipate-semialdehyde dehydrogenase (NADH) (AASAD3), EC 1.2.1.31
   H2O + NAD+ + L 2 Aminoadipate 6 semialdehyde => 2 H+ + NADH + L 2 Aminoadipate  (cytosol)

15. 2 Oxoadipatelipoamde 2 oxidoreductase decarboxylating and acceptor succinylating (OXOADLR), EC 1.2.4.2
   H+ + 2 Oxoadipate + Lipoamide => CO2 + S-Glutaryldihydrolipoamide  (cytosol)
   Genes: WP_028605368.1

16. Glutaryl CoAdihydrolipoamide S succinyltransferase (GLCOASYNT), EC 2.3.1.61
   CoA + S-Glutaryldihydrolipoamide => Dihydrolipoamide + Glutaryl-CoA  (cytosol)
   Genes: WP_028605367.1

Genes: WP_028605853.1, WP_028605109.1, WP_084651316.1, WP_028605367.1, WP_028601379.1, WP_028605725.1, WP_028605368.1, WP_028603692.1, WP_028605118.1, WP_051237555.1